Organism: Acaryochloris marina MBIC11017. Proteins placed by automatic annotation (unreviewed entries).

Sub-pathway: (S)-tetrahydrodipicolinate from L-aspartate
Step 1 of 4: aspartate kinase (EC 2.7.2.4). Genes: lysC (AM1_0770, B0CFC7)
  L-aspartate + ATP = 4-phospho-L-aspartate + ADP [RHEA:23776]
Step 2 of 4: aspartate-semialdehyde dehydrogenase (EC 1.2.1.11). Genes: asd (AM1_3447, B0C143)
  L-aspartate 4-semialdehyde + phosphate + NADP(+) = 4-phospho-L-aspartate + NADPH + H(+) [RHEA:24284]

Sub-pathway: L-lysine from DL-2,6-diaminopimelate
Step 1 of 1: diaminopimelate decarboxylase (EC 4.1.1.20). Genes: lysA (AM1_0412, B0CAX9)
  meso-2,6-diaminopimelate + H(+) = L-lysine + CO2 [RHEA:15101]

Pathway: L-lysine biosynthesis via DAP pathway (amino-acid biosynthesis) in Acaryochloris marina MBIC11017.
